# Pyrimidine metabolism - Pendulispora albinea
KEGG pathway palj00240
Organism: Pendulispora albinea (Prokaryotes > Bacteria > Myxococcota > Pendulispora)
Genes are placed on KEGG's reference pathway by orthology. The organism may not use every step.
Only part of this genome's gene assignments is listed here.
Class: Metabolism > Nucleotide metabolism

Pyrimidine degradation, uracil => beta-alanine, thymine => 3-aminoisobutanoate (module M00046, complete in this genome):
Step 1: Uracil <=> 5,6-Dihydrouracil. 5,6-Dihydrouracil + NAD+ <=> Uracil + NADH + H+ (R00977, EC 1.3.1.1). Catalysed by dihydropyrimidine dehydrogenase (NAD+) subunit PreA: preA (LZC94_20875).
Step 2: 5,6-Dihydrouracil <=> 3-Ureidopropionate. 5,6-Dihydrouracil + H2O <=> 3-Ureidopropionate (R02269, EC 3.5.2.2). Catalysed by dihydropyrimidinase: hydA (LZC94_20865).
Step 3: 3-Ureidopropionate => beta-Alanine. Reaction R00905.
Step 4: New starting compound: Thymine <=> (R)-5,6-Dihydrothymine. (R)-5,6-Dihydrothymine + NAD+ <=> Thymine + NADH + H+ (R11026, EC 1.3.1.1). Catalysed by dihydropyrimidine dehydrogenase (NAD+) subunit PreA: preA.
Step 5: (R)-5,6-Dihydrothymine <=> (R)-3-Ureidoisobutyrate. (R)-5,6-Dihydrothymine + H2O <=> (R)-3-Ureidoisobutyrate (R03055, EC 3.5.2.2). Catalysed by dihydropyrimidinase: hydA.
Step 6: (R)-3-Ureidoisobutyrate => (R)-3-Amino-2-methylpropanoate. Reaction R04666.

Pyrimidine deoxyribonucleotide biosynthesis, UDP => dTTP (module M00938, complete in this genome):
Step 1: UDP => dUDP. Reaction R02018.
Step 2: dUDP <=> dUTP. ATP + dUDP <=> ADP + dUTP (R02331, EC 2.7.4.6). Catalysed by nucleoside-diphosphate kinase: ndk (LZC94_08425).
Step 3: dUTP => dUMP. dUTP + H2O <=> dUMP + Diphosphate (R02100, EC 3.6.1.23). Catalysed by dUTP diphosphatase: dut (LZC94_19860).
Step 4: dUMP => dTMP. Reaction R02101 or R06613.
Step 5: dTMP => dTDP. ATP + dTMP <=> ADP + dTDP (R02094, EC 2.7.4.9). Catalysed by dTMP kinase: tmk (LZC94_16400).
Step 6: dTDP <=> dTTP. ATP + dTDP <=> ADP + dTTP (R02093, EC 2.7.4.6). Catalysed by nucleoside-diphosphate kinase: ndk.

Pyrimidine ribonucleotide biosynthesis, UMP => UDP/UTP,CDP/CTP (module M00052, partly present):
Step 1: UMP <=> UDP. ATP + UMP <=> ADP + UDP (R00158, EC 2.7.4.22). Catalysed by uridylate kinase: pyrH (LZC94_43340).
Step 2: UDP <=> UTP. ATP + UDP <=> ADP + UTP (R00156, EC 2.7.4.6). Catalysed by nucleoside-diphosphate kinase: ndk.
Step 3: UTP => CTP. Reaction R00571 or R00573.
Step 4: CTP <=> CDP. ATP + CDP <=> ADP + CTP (R00570, EC 2.7.4.6). Catalysed by nucleoside-diphosphate kinase: ndk.

Further reactions:
- L-Glutamine => Carbamoyl phosphate. 2 ATP + L-Glutamine + HCO3- + H2O <=> 2 ADP + Orthophosphate + L-Glutamate + Carbamoyl phosphate (R00575, EC 6.3.5.5). Catalysed by carbamoyl-phosphate synthase large subunit: carB (LZC94_38740); carbamoyl-phosphate synthase small subunit: carA (LZC94_26285).
- Orotidine 5'-phosphate => UMP. Orotidine 5'-phosphate <=> UMP + CO2 (R00965, EC 4.1.1.23). Catalysed by orotidine-5'-phosphate decarboxylase: pyrF (LZC94_18690).
- UMP => Uridine. UMP + H2O <=> Uridine + Orthophosphate (R00963, EC 3.1.3.5). Catalysed by 5'-nucleotidase: LZC94_17450; 5'/3'-nucleotidase: surE (LZC94_07155), surE (LZC94_32705).
- Uridine => UMP. ATP + Uridine <=> ADP + UMP (R00964, EC 2.7.1.48). Catalysed by uridine kinase: udk (LZC94_04650).
- Uridine => UMP. UTP + Uridine <=> UDP + UMP (R00967). Catalysed by uridine kinase: udk.
- Uridine => UMP. GTP + Uridine <=> GDP + UMP (R00968, EC 2.7.1.48). Catalysed by uridine kinase: udk.
- Uridine => UMP. ITP + Uridine <=> IDP + UMP (R00970). Catalysed by uridine kinase: udk.
- Uridine <=> Uracil. Uridine + Orthophosphate <=> Uracil + alpha-D-Ribose 1-phosphate (R01876, EC 2.4.2.2). Catalysed by pyrimidine-nucleoside phosphorylase: LZC94_36135.
- Uridine => UMP. dGTP + Uridine <=> dGDP + UMP (R01880). Catalysed by uridine kinase: udk.
- Uridine => UMP. dTTP + Uridine <=> dTDP + UMP (R02097). Catalysed by uridine kinase: udk.
- Uridine => UMP. dCTP + Uridine <=> dCDP + UMP (R02327). Catalysed by uridine kinase: udk.
- Uridine => UMP. dUTP + Uridine <=> dUDP + UMP (R02332). Catalysed by uridine kinase: udk.
- dUMP => dUDP. ATP + dUMP <=> ADP + dUDP (R02098, EC 2.7.4.9). Catalysed by dTMP kinase: tmk.
- dUMP => Deoxyuridine. dUMP + H2O <=> Deoxyuridine + Orthophosphate (R02102, EC 3.1.3.5). Catalysed by 5'-nucleotidase: LZC94_17450; 5'/3'-nucleotidase: surE.
- Deoxyuridine <=> Uracil. Deoxyuridine + Orthophosphate <=> Uracil + 2-Deoxy-D-ribose 1-phosphate (R02484, EC 2.4.2.2). Catalysed by pyrimidine-nucleoside phosphorylase: LZC94_36135.
- dTMP => Thymidine. dTMP + H2O <=> Thymidine + Orthophosphate (R01569, EC 3.1.3.5). Catalysed by 5'-nucleotidase: LZC94_17450; 5'/3'-nucleotidase: surE.
- Thymidine <=> Thymine + 2-Deoxy-D-ribose 1-phosphate. Thymidine + Orthophosphate <=> Thymine + 2-Deoxy-D-ribose 1-phosphate (R01570, EC 2.4.2.2). Catalysed by pyrimidine-nucleoside phosphorylase: LZC94_36135.
- dTTP => dTMP. dTTP + H2O <=> dTMP + Diphosphate (R11323, EC 3.6.1.9). Catalysed by nucleoside triphosphate diphosphatase: mazG (LZC94_24210).
- UTP => UMP. UTP + H2O <=> UMP + Diphosphate (R00662, EC 3.6.1.9). Catalysed by nucleoside triphosphate diphosphatase: mazG.
- CTP => CMP. CTP + H2O <=> CMP + Diphosphate (R00515, EC 3.6.1.9). Catalysed by nucleoside triphosphate diphosphatase: mazG.
- Cytosine <=> Cytidine. Cytidine + Orthophosphate <=> Cytosine + alpha-D-Ribose 1-phosphate (R02296, EC 2.4.2.2). Catalysed by pyrimidine-nucleoside phosphorylase: LZC94_36135.
- Cytidine => CMP. ATP + Cytidine <=> ADP + CMP (R00513, EC 2.7.1.48). Catalysed by uridine kinase: udk.
- CMP => Cytidine. CMP + H2O <=> Cytidine + Orthophosphate (R00511, EC 3.1.3.5). Catalysed by 5'-nucleotidase: LZC94_17450; 5'/3'-nucleotidase: surE.
- Cytidine => CMP. UTP + Cytidine <=> UDP + CMP (R00516). Catalysed by uridine kinase: udk.
- CMP <=> CDP. ATP + CMP <=> ADP + CDP (R00512, EC 2.7.4.25). Catalysed by CMP/dCMP kinase: cmk (LZC94_17675).
- dCDP <=> dCTP. ATP + dCDP <=> ADP + dCTP (R02326, EC 2.7.4.6). Catalysed by nucleoside-diphosphate kinase: ndk.
- dCMP => Deoxycytidine. dCMP + H2O <=> Deoxycytidine + Orthophosphate (R01664, EC 3.1.3.5). Catalysed by 5'-nucleotidase: LZC94_17450; 5'/3'-nucleotidase: surE.
- dCMP <=> dCDP. ATP + dCMP <=> ADP + dCDP (R01665, EC 2.7.4.25). Catalysed by CMP/dCMP kinase: cmk.
- 2'-Deoxy-5-hydroxymethylcytidine-5'-diphosphate => 2'-Deoxy-5-hydroxymethylcytidine-5'-triphosphate. 2'-Deoxy-5-hydroxymethylcytidine-5'-diphosphate + ATP <=> 2'-Deoxy-5-hydroxymethylcytidine-5'-triphosphate + ADP (R00139, EC 2.7.4.6). Catalysed by nucleoside-diphosphate kinase: ndk.
- Deoxycytidine => Deoxyuridine. Deoxycytidine + H2O <=> Deoxyuridine + Ammonia (R02485, EC 3.5.4.5). Catalysed by cytidine deaminase: cdd (LZC94_48140).
- Cytidine => CMP. GTP + Cytidine <=> GDP + CMP (R00517, EC 2.7.1.48). Catalysed by uridine kinase: udk.
- Cytidine => CMP. dATP + Cytidine <=> dADP + CMP (R01548). Catalysed by uridine kinase: udk.
- Cytidine => Uridine. Cytidine + H2O <=> Uridine + Ammonia (R01878, EC 3.5.4.5). Catalysed by cytidine deaminase: cdd.
- Cytidine => CMP. dGTP + Cytidine <=> dGDP + CMP (R02091). Catalysed by uridine kinase: udk.
- Cytidine => CMP. dCTP + Cytidine <=> dCDP + CMP (R02371). Catalysed by uridine kinase: udk.
- Cytidine => CMP. dUTP + Cytidine <=> dUDP + CMP (R02372). Catalysed by uridine kinase: udk.
- 2',3'-Cyclic UMP => 3'-UMP. 2',3'-Cyclic UMP + H2O <=> 3'-UMP (R03538, EC 3.1.4.16). Catalysed by 2',3'-cyclic-nucleotide 2'-phosphodiesterase / 3'-nucleotidase: LZC94_03855.
- 3'-UMP => Uridine. 3'-UMP + H2O <=> Uridine + Orthophosphate (R01877, EC 3.1.3.6). Catalysed by 2',3'-cyclic-nucleotide 2'-phosphodiesterase / 3'-nucleotidase: LZC94_03855; 5'/3'-nucleotidase: surE.
- 2',3'-Cyclic CMP => 3'-CMP. 2',3'-Cyclic CMP + H2O <=> 3'-CMP (R03929, EC 3.1.4.16). Catalysed by 2',3'-cyclic-nucleotide 2'-phosphodiesterase / 3'-nucleotidase: LZC94_03855.
- 3'-CMP => Cytidine. 3'-CMP + H2O <=> Cytidine + Orthophosphate (R02370, EC 3.1.3.6). Catalysed by 2',3'-cyclic-nucleotide 2'-phosphodiesterase / 3'-nucleotidase: LZC94_03855; 5'/3'-nucleotidase: surE.

Modules complete in this genome:
- Pyrimidine degradation, uracil => beta-alanine, thymine => 3-aminoisobutanoate (M00046)
- Pyrimidine deoxyribonucleotide biosynthesis, UDP => dTTP (M00938)
